A KEGG organism pathway
Organism: Balaenoptera musculus (blue whale) (Eukaryotes > Animals > Mammals > Artiodactyla)
Projected from a reference pathway through KEGG orthologs, so not all of it need apply to this organism.

Reactions
- Caffeine => 1,7-Dimethylxanthine. Caffeine + NADPH + Oxygen + H+ <=> 1,7-Dimethylxanthine + NADP+ + Formaldehyde + H2O (R07939, EC 1.14.14.1). Catalysed by cytochrome P450 family 1 subfamily A2: 118891291.
- 1-Methylxanthine => 1-Methyluric acid. 1-Methylxanthine + H2O + Oxygen <=> 1-Methyluric acid + Hydrogen peroxide (R07942, EC 1.17.3.2). Catalysed by xanthine dehydrogenase/oxidase: XDH (118906138).
- 1,3,7-Trimethyluric acid => 3,6,8-Trimethylallantoin. 1,3,7-Trimethyluric acid + Oxygen + 2 H2O <=> 3,6,8-Trimethylallantoin + CO2 + Hydrogen peroxide (R07981, EC 1.7.3.3). Catalysed by urate oxidase: 118890940.
- 1,7-Dimethylxanthine <=> 5-Acetylamino-6-formylamino-3-methyluracil (R07940, EC 2.3.1.5). Catalysed by arylamine N-acetyltransferase: 118889524.
- 1,7-Dimethylxanthine <=> 1-Methylxanthine (R07943, EC 1.14.14.1). Catalysed by cytochrome P450 family 1 subfamily A2: 118891291.
- 1,7-Dimethylxanthine <=> 1,7-Dimethyluric acid (R07945, EC 1.14.14.1). Catalysed by cytochrome P450 family 1 subfamily A2: 118891291.
- 1,7-Dimethylxanthine => 1,7-Dimethyluric acid. 1,7-Dimethylxanthine + Oxygen + H2O <=> 1,7-Dimethyluric acid + Hydrogen peroxide (R07977, EC 1.17.3.2). Catalysed by xanthine dehydrogenase/oxidase: XDH.
- Theobromine => 3,7-Dimethyluric acid. Theobromine + H2O + Oxygen <=> 3,7-Dimethyluric acid + Hydrogen peroxide (R07978, EC 1.17.3.2). Catalysed by xanthine dehydrogenase/oxidase: XDH.
- 7-Methylxanthine => 7-Methyluric acid. 7-Methylxanthine + Oxygen + H2O <=> 7-Methyluric acid + Hydrogen peroxide (R07979, EC 1.17.3.2). Catalysed by xanthine dehydrogenase/oxidase: XDH.

This pathway is Caffeine metabolism - Balaenoptera musculus (blue whale).
KEGG pathway bmus00232
Class: Metabolism > Biosynthesis of other secondary metabolites
